Fatty acid beta-oxidation in Aquabacter spiritensis

Class: Lipid metabolism. Proteins placed by automatic annotation (unreviewed entries).

Member: 3-hydroxyacyl-CoA dehydrogenase (EC 1.1.1.35). Genes: EDC64_1246 (A0A4R3LJX5), EDC64_10925 (A0A4R3LXL8), EDC64_10487 (A0A4R3LXY8)
  a (3S)-3-hydroxyacyl-CoA + NAD(+) = a 3-oxoacyl-CoA + NADH + H(+) [RHEA:22432]
